Clusters of the STRING functional association network
Organism: Elizabethkingia meningoseptica
Each line gives the genes, then the name.

AQX13710.1, AQX14337.1, AQX13711.1, AQX14109.1, AQX14110.1 -> Mixed, incl. MgtC family, and Response to pH
AQX11584.1, AQX11585.1, AQX11586.1, AQX11587.1, AQX11588.1 -> Transcription regulator PadR, N-terminal, and Transmembrane helix
AQX12952.1, AQX12953.1, AQX12954.1, AQX12955.1, AQX12956.1 -> Mixed, incl. Chaperone-mediated protein folding, and Regulation of cell shape
AQX12190.1, AQX12191.1, AQX13397.1, thrB, AQX13399.1 -> Threonine metabolic process
AQX12683.1, AQX12684.1, AQX12685.1, AQX12686.1, AQX12687.1 -> Mixed, incl. N-acetylmuramoyl-L-alanine amidase activity
AQX12524.1, AQX12525.1, AQX12526.1, AQX12527.1, AQX12528.1, AQX12529.1, AQX12530.1, AQX12531.1, AQX12532.1, AQX12533.1, AQX12534.1, AQX12535.1, AQX12536.1, AQX12537.1 -> Mostly uncharacterized, incl. Helix-turn-helix XRE-family like proteins
AQX12530.1, AQX12531.1, AQX12532.1, AQX12533.1, AQX12534.1, AQX12535.1 -> Uncharacterized
AQX12524.1, AQX12525.1, AQX12526.1, AQX12527.1, AQX12528.1, AQX12529.1 -> Mostly uncharacterized, incl. Helix-turn-helix XRE-family like proteins
AQX13495.1, AQX13496.1, AQX13497.1, AQX13498.1, AQX13499.1 -> Mixed, incl. Helix-turn-helix domain, and Lambda repressor-like, DNA-binding domain superfamily
AQX14017.1, AQX14018.1, AQX14019.1, AQX14020.1, AQX14021.1 -> Uncharacterized
dapA, AQX11477.1, AQX12249.1, AQX12587.1, dapB -> Diaminopimelate biosynthesis
AQX12002.1, argC, AQX12004.1, AQX14219.1, argB, argH -> Arginine biosynthetic process
aroK, aroC, AQX11598.1, AQX11784.1, AQX11785.1, aroQ, hisH, AQX12442.1, aroE, AQX13238.1, AQX13508.1, AQX13510.1, trpD, trpC, trpF, trpB, trpA, AQX13595.1, hisG, hisD, hisC, AQX13902.1, hisB, hisH-2, hisA, AQX13907.1, hisF, hisI -> Phenylalanine, tyrosine and tryptophan biosynthesis, and Histidine biosynthesis
aroK, aroC, AQX11598.1, AQX11784.1, AQX11785.1, aroQ, aroE, AQX13238.1, AQX13508.1, AQX13510.1, trpD, trpC, trpF, trpB, trpA, AQX13595.1 -> Phenylalanine, tyrosine and tryptophan biosynthesis
AQX13508.1, AQX13510.1, trpD, trpC, trpF, trpB, trpA -> Tryptophan biosynthesis, and Anthranilate synthase component I-like
aroK, aroC, AQX11598.1, AQX13238.1, AQX13595.1 -> Chorismate metabolic process
hisH, AQX12442.1, hisG, hisD, hisC, AQX13902.1, hisB, hisH-2, hisA, AQX13907.1, hisF, hisI -> Histidine biosynthesis
hisG, hisD, hisC, hisB, hisH-2, hisA, hisF -> Histidine biosynthesis
glsA, asnB, AQX10929.1, AQX11230.1, AQX11269.1, fpaP, BBD35_03420, hutG, AQX11501.1, AQX11693.1, AQX11864.1, murI, AQX12560.1, AQX14279.1, AQX12902.1, proC, AQX13073.1, AQX13110.1, gltD, AQX13239.1, AQX13304.1, AQX13380.1, AQX13403.1, AQX13537.1, purA, hutU, AQX14046.1, AQX14115.1 -> Alanine, aspartate and glutamate metabolism, and Histidine metabolism
asnB, AQX11230.1, AQX11269.1, AQX12560.1, AQX14279.1, AQX12902.1, AQX13073.1, AQX13380.1, AQX13403.1, AQX13537.1, purA, AQX14115.1 -> Alanine, aspartate and glutamate metabolism
asnB, AQX11230.1, AQX12560.1, purA, AQX14115.1 -> Alanine, aspartate and glutamate metabolism
AQX11269.1, AQX14279.1, AQX13073.1, AQX13380.1, AQX13537.1 -> Novobiocin biosynthesis
glsA, AQX10929.1, fpaP, AQX11693.1, AQX11864.1, murI, proC, AQX13110.1, gltD, AQX13239.1, AQX13304.1, AQX14046.1 -> Mixed, incl. Glutamate metabolic process, and D-Glutamine and D-glutamate metabolism
AQX11693.1, AQX13110.1, gltD, AQX13304.1, AQX14046.1 -> Glutamate biosynthetic process, and Acid-ammonia (or amide) ligase activity
AQX11175.1, pyrE, thyA, AQX11260.1, AQX11283.1, pyrG, ribB, ribB-2, fmt, AQX11420.1, AQX14184.1, gmk, folE, pyrD, AQX11556.1, guaB, apt, ribH, AQX11717.1, surE, tdk, folD, AQX14222.1, ribA, dut, AQX12281.1, gcvH, AQX12351.1, AQX12397.1, AQX12399.1, glyA, purK, purE, ribA-2, AQX12765.1, AQX12919.1, AQX13109.1, AQX14303.1, AQX13274.1, ndk, AQX13413.1, AQX13447.1, AQX13468.1, carB, carA, pyrB, gcvT, guaA, purD, purH, purN, purM, purF, purC, AQX13638.1, AQX13639.1, adk, AQX13838.1, AQX14067.1 -> Mixed, incl. Nucleoside monophosphate metabolic process, and Hydrolase activity, acting on carbon-nitrogen (but not peptide) bonds, in cyclic amidines
AQX11175.1, pyrE, thyA, AQX11260.1, AQX11283.1, pyrG, fmt, gmk, pyrD, guaB, apt, surE, tdk, folD, AQX14222.1, dut, AQX12281.1, gcvH, AQX12351.1, AQX12397.1, AQX12399.1, glyA, purK, purE, AQX12919.1, AQX13109.1, AQX14303.1, AQX13274.1, ndk, AQX13413.1, AQX13447.1, AQX13468.1, carB, carA, pyrB, gcvT, guaA, purD, purH, purN, purM, purF, purC, AQX13638.1, AQX13639.1, adk, AQX13838.1 -> Nucleoside monophosphate metabolic process, and Pyrimidine metabolism
AQX11175.1, pyrE, thyA, pyrG, fmt, gmk, pyrD, guaB, apt, surE, folD, AQX12281.1, gcvH, AQX12351.1, AQX12397.1, AQX12399.1, glyA, purK, purE, AQX13109.1, AQX14303.1, ndk, AQX13447.1, carB, carA, pyrB, gcvT, guaA, purD, purH, purN, purM, purF, purC, AQX13638.1, AQX13639.1, adk, AQX13838.1 -> Ribonucleoside monophosphate metabolic process, and One carbon pool by folate
pyrE, thyA, fmt, pyrD, folD, AQX12281.1, gcvH, AQX12351.1, glyA, purK, purE, AQX13109.1, carB, carA, pyrB, gcvT, purD, purH, purN, purM, purF, purC, AQX13638.1, AQX13639.1 -> De novo IMP biosynthetic process, and Pyrimidine biosynthesis
pyrE, pyrD, AQX12281.1, purK, purE, carB, carA, pyrB, purD, purH, purN, purM, purF, purC, AQX13638.1, AQX13639.1 -> De novo IMP biosynthetic process, and De novo UMP biosynthetic process
purD, purH, purN, purM, purF, AQX13638.1 -> De novo IMP biosynthetic process
pyrE, pyrD, AQX12281.1, carB, carA, pyrB -> De novo UMP biosynthetic process, and Carbamoyl-phosphate synthase L chain, ATP binding domain
thyA, gcvH, AQX12351.1, glyA, AQX13109.1, gcvT -> Glycine metabolic process
AQX11175.1, pyrG, gmk, guaB, apt, surE, AQX12397.1, AQX12399.1, AQX14303.1, ndk, AQX13447.1, guaA, adk, AQX13838.1 -> Purine metabolism
AQX11175.1, guaB, surE, AQX13447.1, guaA -> GMP biosynthesis, and Pyrimidine ribonucleotide catabolic process
pyrG, AQX12397.1, AQX12399.1, AQX14303.1, ndk -> Ribonucleoside-diphosphate reductase complex, and CTP metabolic process
AQX11260.1, AQX11283.1, AQX12919.1, AQX13274.1, AQX13413.1, AQX13468.1 -> Nucleoside catabolic process, and UMP salvage
ribB, ribB-2, AQX11420.1, AQX14184.1, folE, AQX11556.1, ribH, AQX11717.1, ribA, ribA-2, AQX12765.1, AQX14067.1 -> Riboflavin biosynthesis, and Pteridine-containing compound biosynthetic process
ribB-2, AQX11556.1, ribH, ribA, AQX12765.1 -> Riboflavin metabolism
AQX11420.1, AQX14184.1, folE, AQX11717.1, AQX14067.1 -> Pteridine-containing compound biosynthetic process
AQX10921.1, metE, cysS, AQX11552.1, metK, AQX12055.1, AQX12168.1, metZ, AQX12193.1, AQX12195.1, AQX12196.1, AQX12469.1, AQX12474.1, AQX14251.1, AQX12475.1, AQX12476.1, AQX12477.1, AQX12478.1, AQX12479.1, AQX12481.1, AQX12482.1, AQX12865.1, AQX13004.1, AQX13089.1, ahcY, AQX13996.1 -> Sulfur amino acid metabolic process, and Sulfate assimilation
